Pathway: O-Antigen nucleotide sugar biosynthesis - Shewanella aegiceratis
KEGG pathway saeg00541
Organism: Shewanella aegiceratis (Prokaryotes > Bacteria > other Gammaproteobacteria > Shewanella)
Derived from the reference map by orthology, which does not show that the pathway is active here.
Class: Metabolism > Glycan biosynthesis and metabolism

ADP-LDmanHep biosynthesis, sedoheptulose-7P => ADP-LDmanHep (module M00064, complete in this genome)
Step 1: Sedoheptulose 7-phosphate <=> D-glycero-beta-D-manno-Heptose 7-phosphate (R05645, EC 5.3.1.28). Catalysed by D-sedoheptulose 7-phosphate isomerase: K0H80_01180.
Step 2: D-glycero-beta-D-manno-Heptose 7-phosphate => D-glycero-beta-D-manno-Heptose 1,7-bisphosphate. ATP + D-glycero-beta-D-manno-Heptose 7-phosphate <=> ADP + D-glycero-beta-D-manno-Heptose 1,7-bisphosphate (R05646, EC 2.7.1.167). Catalysed by D-beta-D-heptose 7-phosphate kinase / D-beta-D-heptose 1-phosphate adenosyltransferase: hldE (K0H80_03350).
Step 3: D-glycero-beta-D-manno-Heptose 1,7-bisphosphate => D-glycero-beta-D-manno-Heptose 1-phosphate. D-glycero-beta-D-manno-Heptose 1,7-bisphosphate + H2O <=> D-glycero-beta-D-manno-Heptose 1-phosphate + Orthophosphate (R05647, EC 3.1.3.82). Catalysed by D-glycero-D-manno-heptose 1,7-bisphosphate phosphatase: gmhB (K0H80_12045).
Step 4: D-glycero-beta-D-manno-Heptose 1-phosphate => ADP-D-glycero-beta-D-manno-heptose. ATP + D-glycero-beta-D-manno-Heptose 1-phosphate <=> Diphosphate + ADP-D-glycero-beta-D-manno-heptose (R05644, EC 2.7.7.70). Catalysed by D-beta-D-heptose 7-phosphate kinase / D-beta-D-heptose 1-phosphate adenosyltransferase: hldE.
Step 5: ADP-D-glycero-beta-D-manno-heptose <=> ADP-L-glycero-beta-D-manno-heptose (R05176, EC 5.1.3.20). Catalysed by ADP-L-glycero-D-manno-heptose 6-epimerase: rfaD (K0H80_18905).

CMP-KDO biosynthesis, ribulose-5P => CMP-KDO (module M00063, complete in this genome)
Step 1: D-Ribulose 5-phosphate <=> D-Arabinose 5-phosphate. D-Arabinose 5-phosphate <=> D-Ribulose 5-phosphate (R01530, EC 5.3.1.13). Catalysed by arabinose-5-phosphate isomerase: K0H80_16855.
Step 2: D-Arabinose 5-phosphate => 3-Deoxy-D-manno-octulosonate 8-phosphate. 3-Deoxy-D-manno-octulosonate 8-phosphate + Orthophosphate <=> Phosphoenolpyruvate + D-Arabinose 5-phosphate + H2O (R03254, EC 2.5.1.55). Catalysed by 2-dehydro-3-deoxyphosphooctonate aldolase (KDO 8-P synthase): kdsA (K0H80_14825).
Step 3: 3-Deoxy-D-manno-octulosonate 8-phosphate => 3-Deoxy-D-manno-octulosonate. 3-Deoxy-D-manno-octulosonate 8-phosphate + H2O <=> 3-Deoxy-D-manno-octulosonate + Orthophosphate (R03350, EC 3.1.3.45). Catalysed by 3-deoxy-D-manno-octulosonate 8-phosphate phosphatase (KDO 8-P phosphatase): kdsC (K0H80_16860).
Step 4: 3-Deoxy-D-manno-octulosonate => CMP-3-deoxy-D-manno-octulosonate. CTP + 3-Deoxy-D-manno-octulosonate <=> Diphosphate + CMP-3-deoxy-D-manno-octulosonate (R03351, EC 2.7.7.38). Catalysed by 3-deoxy-manno-octulosonate cytidylyltransferase (CMP-KDO synthetase): kdsB (K0H80_09435).

dTDP-L-Rha biosynthesis, Glc-1P => dTDP-L-Rha (module M00793, complete in this genome)
Step 1: D-Glucose 1-phosphate => dTDP-glucose. dTTP + D-Glucose 1-phosphate <=> Diphosphate + dTDP-glucose (R02328, EC 2.7.7.24). Catalysed by glucose-1-phosphate thymidylyltransferase: rfbA (K0H80_06985).
Step 2: dTDP-glucose => dTDP-4-oxo-6-deoxy-D-glucose. dTDP-glucose <=> dTDP-4-oxo-6-deoxy-D-glucose + H2O (R06513, EC 4.2.1.46). Catalysed by dTDP-glucose 4,6-dehydratase: rfbB (K0H80_06980), rfbB (K0H80_18955).
Step 3: dTDP-4-oxo-6-deoxy-D-glucose <=> dTDP-4-dehydro-beta-L-rhamnose (R06514, EC 5.1.3.13). Catalysed by dTDP-4-dehydrorhamnose 3,5-epimerase: rfbC (K0H80_18950).
Step 4: dTDP-4-dehydro-beta-L-rhamnose => dTDP-L-rhamnose. dTDP-L-rhamnose + NADP+ <=> dTDP-4-dehydro-beta-L-rhamnose + NADPH + H+ (R02777, EC 1.1.1.133). Catalysed by dTDP-4-dehydrorhamnose reductase: rfbD (K0H80_18960).

UDP-ManNAcA biosynthesis, UDP-GlcNAc => UDP-ManNAcA (module M01014, complete in this genome)
Step 1: UDP-N-acetyl-alpha-D-glucosamine <=> UDP-N-acetyl-D-mannosamine (R00420, EC 5.1.3.14). Catalysed by UDP-N-acetylglucosamine 2-epimerase (non-hydrolysing): wecB (K0H80_06970).
Step 2: UDP-N-acetyl-D-mannosamine => UDP-N-acetyl-D-mannosaminouronate. UDP-N-acetyl-D-mannosamine + 2 NAD+ + H2O <=> UDP-N-acetyl-D-mannosaminouronate + 2 NADH + 2 H+ (R03317, EC 1.1.1.336). Catalysed by UDP-N-acetyl-D-mannosaminuronic acid dehydrogenase: wecC (K0H80_06975).

GDP-DDmanHep biosynthesis, sedoheptulose-7P => GDP-DDmanHep (module M01028, partly present)
Step 1: Sedoheptulose 7-phosphate <=> D-glycero-alpha-D-manno-Heptose 7-phosphate (R09769, EC 5.3.1.28). Catalysed by D-sedoheptulose 7-phosphate isomerase: K0H80_01180.
Step 2: D-glycero-alpha-D-manno-Heptose 7-phosphate => D-glycero-alpha-D-manno-Heptose 1,7-bisphosphate. Reaction R09770. No gene is listed for this step.
Step 3: D-glycero-alpha-D-manno-Heptose 1,7-bisphosphate => D-glycero-alpha-D-manno-Heptose 1-phosphate. D-glycero-alpha-D-manno-Heptose 1,7-bisphosphate + H2O <=> D-glycero-alpha-D-manno-Heptose 1-phosphate + Orthophosphate (R09771, EC 3.1.3.83). Catalysed by D-glycero-D-manno-heptose 1,7-bisphosphate phosphatase: gmhB.
Step 4: D-glycero-alpha-D-manno-Heptose 1-phosphate => GDP-D-glycero-alpha-D-manno-heptose. Reaction R09772. No gene is listed for this step.

Further reactions
* UDP-N-acetyl-alpha-D-glucosamine => UDP-2-acetamido-2,6-dideoxy-beta-L-arabino-hexos-4-ulose. UDP-N-acetyl-alpha-D-glucosamine <=> UDP-2-acetamido-2,6-dideoxy-beta-L-arabino-hexos-4-ulose + H2O (R09697, EC 4.2.1.115). Catalysed by UDP-N-acetylglucosamine 4,6-dehydratase: pseB (K0H80_06550).
* dTDP-4-amino-4,6-dideoxy-D-glucose => dTDP-4-acetamido-4,6-dideoxy-D-glucose. Acetyl-CoA + dTDP-4-amino-4,6-dideoxy-D-glucose <=> CoA + dTDP-4-acetamido-4,6-dideoxy-D-glucose (R10174, EC 2.3.1.209). Catalysed by dTDP-4-amino-4,6-dideoxy-D-glucose acyltransferase: K0H80_07010.
* D-Glucose 1-phosphate <=> UDP-glucose. UTP + D-Glucose 1-phosphate <=> Diphosphate + UDP-glucose (R00289, EC 2.7.7.9). Catalysed by UTP--glucose-1-phosphate uridylyltransferase: galU (K0H80_07050), galU (K0H80_07200).
* N-Acetyl-alpha-D-glucosamine 1-phosphate => UDP-N-acetyl-alpha-D-glucosamine. UTP + N-Acetyl-alpha-D-glucosamine 1-phosphate <=> Diphosphate + UDP-N-acetyl-alpha-D-glucosamine (R00416, EC 2.7.7.23). Catalysed by bifunctional UDP-N-acetylglucosamine pyrophosphorylase / glucosamine-1-phosphate N-acetyltransferase: glmU (K0H80_19580).

Modules complete in this genome
* CMP-KDO biosynthesis, ribulose-5P => CMP-KDO (M00063)
* ADP-LDmanHep biosynthesis, sedoheptulose-7P => ADP-LDmanHep (M00064)
* dTDP-L-Rha biosynthesis, Glc-1P => dTDP-L-Rha (M00793)
* UDP-ManNAcA biosynthesis, UDP-GlcNAc => UDP-ManNAcA (M01014)
